A KEGG organism pathway
Organism: Gaoshiqia hydrogeniformans (Prokaryotes > Bacteria > Bacteroidota > Gaoshiqia)
Projected from a reference pathway through KEGG orthologs, so not all of it need apply to this organism.
Only part of this genome's gene assignments is listed here.

Reaction sequence 1 (genes listed for only part of it):
1) D-Glyceraldehyde 3-phosphate + Pyruvate <=> 1-Deoxy-D-xylulose 5-phosphate. Pyruvate + D-Glyceraldehyde 3-phosphate <=> 1-Deoxy-D-xylulose 5-phosphate + CO2 (R05636, EC 2.2.1.7). Catalysed by 1-deoxy-D-xylulose-5-phosphate synthase: dxs (ACOIT5_05540).
2) 1-Deoxy-D-xylulose 5-phosphate => 2-C-Methyl-D-erythritol 4-phosphate. Reaction R05688.
3) 2-C-Methyl-D-erythritol 4-phosphate => 4-(Cytidine 5'-diphospho)-2-C-methyl-D-erythritol. 2-C-Methyl-D-erythritol 4-phosphate + CTP <=> 4-(Cytidine 5'-diphospho)-2-C-methyl-D-erythritol + Diphosphate (R05633, EC 2.7.7.60). Catalysed by 2-C-methyl-D-erythritol 4-phosphate cytidylyltransferase: ACOIT5_04770.
4) 4-(Cytidine 5'-diphospho)-2-C-methyl-D-erythritol => 2-Phospho-4-(cytidine 5'-diphospho)-2-C-methyl-D-erythritol. 4-(Cytidine 5'-diphospho)-2-C-methyl-D-erythritol + ATP <=> 2-Phospho-4-(cytidine 5'-diphospho)-2-C-methyl-D-erythritol + ADP (R05634, EC 2.7.1.148). Catalysed by 4-diphosphocytidyl-2-C-methyl-D-erythritol kinase: ispE (ACOIT5_04545).
5) 2-Phospho-4-(cytidine 5'-diphospho)-2-C-methyl-D-erythritol => 2-C-Methyl-D-erythritol 2,4-cyclodiphosphate. 2-Phospho-4-(cytidine 5'-diphospho)-2-C-methyl-D-erythritol <=> 2-C-Methyl-D-erythritol 2,4-cyclodiphosphate + CMP (R05637, EC 4.6.1.12). Catalysed by 2-C-methyl-D-erythritol 2,4-cyclodiphosphate synthase: ispF (ACOIT5_13810).
6) 2-C-Methyl-D-erythritol 2,4-cyclodiphosphate => 1-Hydroxy-2-methyl-2-butenyl 4-diphosphate. 2-C-Methyl-D-erythritol 2,4-cyclodiphosphate + 2 Reduced ferredoxin <=> 1-Hydroxy-2-methyl-2-butenyl 4-diphosphate + H2O + 2 Oxidized ferredoxin (R08689, EC 1.17.7.1). Catalysed by (E)-4-hydroxy-3-methylbut-2-enyl-diphosphate synthase: ispG (ACOIT5_06145). Alternatively: 1-Hydroxy-2-methyl-2-butenyl 4-diphosphate + H2O + Oxidized flavodoxin <=> 2-C-Methyl-D-erythritol 2,4-cyclodiphosphate + Reduced flavodoxin (R10859, EC 1.17.7.3). Catalysed by (E)-4-hydroxy-3-methylbut-2-enyl-diphosphate synthase: ispG.
7) 1-Hydroxy-2-methyl-2-butenyl 4-diphosphate => Isopentenyl diphosphate. Reaction R05884.
8) Isopentenyl diphosphate <=> Dimethylallyl diphosphate (R01123, EC 5.3.3.2). Catalysed by isopentenyl-diphosphate Delta-isomerase: ACOIT5_10805.

Further reactions:
- (R)-5-Diphosphomevalonate => Isopentenyl diphosphate. ATP + (R)-5-Diphosphomevalonate <=> ADP + Orthophosphate + Isopentenyl diphosphate + CO2 (R01121, EC 4.1.1.33). Catalysed by diphosphomevalonate decarboxylase: mvaD (ACOIT5_10790).

Name of this pathway: Terpenoid backbone biosynthesis - Gaoshiqia hydrogeniformans
KEGG pathway ghy00900
Class: Metabolism > Metabolism of terpenoids and polyketides

Modules complete in this genome:
- C5 isoprenoid biosynthesis, non-mevalonate pathway (M00096)
